Organism: Pseudogemmobacter humi. Proteins placed by automatic annotation (unreviewed entries).

Sub-pathway: dUMP from dCTP (dUTP route)
Step 2 of 2: dUTP diphosphatase (EC 3.6.1.23). Genes: dut (XINFAN_02374, A0A3P5X6R6)
  dUTP + H2O = dUMP + diphosphate + H(+) [RHEA:10248]

Pathway: dUMP biosynthesis (pyrimidine metabolism) in Pseudogemmobacter humi.
